Pyruvate metabolism in Pantoea stewartii
Subsystem of Pantoea.stewartii_4_model (LanCong07/maize), a genome-scale metabolic model of Pantoea stewartii. It holds 3 reactions.
The model file names no subsystems; reactions are grouped by the subsystem or pathway that their identifiers have in BiGG, VMH, KEGG or MetaCyc, so a group may be only a fragment of its pathway.

1. AADb
   Acetate + ATP <-> Acetyl-adenylate + Diphosphate  (cytosol)

2. AADa
   Acetyl-adenylate + CoA <-> Acetyl-CoA + AMP  (cytosol)

3. Lactate racemase, EC 5.1.2.1
   L-Lactate <-> D-Lactate  (cytosol)